Fatty Acid Degradation in Herbaspirillum hiltneri N3
Subsystem of EMBL GEMs Herbaspirillum hiltneri N3, a genome-scale metabolic model of Herbaspirillum hiltneri N3. It holds 3 reactions and 5 genes.
The model file names no subsystems; reactions are grouped by the subsystem or pathway that their identifiers have in BiGG, VMH, KEGG or MetaCyc, so a group may be only a fragment of its pathway.

- Crotonoyl-CoA + H+ + Nicotinamide adenine dinucleotide - reduced → Butanoyl-CoA + Nicotinamide adenine dinucleotide in the cytosol. Acyl-CoA dehydrogenase (butanoyl-CoA) (EC 1.3.99.2), encoded by WP_053195019.1 or WP_053197884.1.
- H+ + Trans-Hex-2-enoyl-CoA + Nicotinamide adenine dinucleotide - reduced → Hexanoyl-CoA (n-C6:0CoA) + Nicotinamide adenine dinucleotide in the cytosol. Acyl-CoA dehydrogenase (hexanoyl-CoA) (EC 1.3.1.44), encoded by WP_053195696.1 or WP_053197884.1.
- ATP + Coenzyme A + Tetradecanoate (n-C14:0) → AMP + Diphosphate + Tetradecanoyl-CoA (n-C14:0CoA) in the cytosol. Fatty acid  CoA ligase  tetradecanoate, encoded by WP_053195163.1 or WP_053199564.1.